MapMan bin: Vesicle trafficking > post-Golgi trafficking > vesicle tethering > TRAPP-III-complex-specific components > component TRAPPC8/TRS85
Species: Durio zibethinus
Database: MapMan bin assignment (PLAZA 5.0)
Identifier: 22.3.4.7.1
Parent bin: Vesicle trafficking > post-Golgi trafficking > vesicle tethering > TRAPP-III-complex-specific components

Genes assigned to this bin (2):
- Duzib093G0100
- Duzib128G0297
